Organism: Sanguibacter keddieii DSM 10542. Proteins placed by automatic annotation (unreviewed entries).

Sub-pathway: iminoaspartate from L-aspartate (oxidase route)
Step 1 of 1: L-aspartate oxidase (EC 1.4.3.16). Genes: Sked_31990 (D1BD91)
  L-aspartate + O2 = iminosuccinate + H2O2 [RHEA:25876]

Sub-pathway: nicotinate D-ribonucleotide from nicotinate
Step 1 of 1: nicotinate phosphoribosyltransferase (EC 6.3.4.21). Genes: Sked_25100 (D1BK06)
  5-phospho-alpha-D-ribose 1-diphosphate + nicotinate + ATP + H2O = nicotinate beta-D-ribonucleotide + ADP + phosphate + diphosphate [RHEA:36163]

Sub-pathway: quinolinate from iminoaspartate
Step 1 of 1: quinolinate synthase (EC 2.5.1.72). Genes: nadA (Sked_15580, D1BFY2)
  iminosuccinate + dihydroxyacetone phosphate = quinolinate + phosphate + 2 H2O + H(+) [RHEA:25888]

Sub-pathway: nicotinate D-ribonucleotide from quinolinate
Step 1 of 1: nicotinate-nucleotide diphosphorylase (carboxylating) (EC 2.4.2.19). Genes: Sked_31980 (D1BD90)
  nicotinate beta-D-ribonucleotide + CO2 + diphosphate = quinolinate + 5-phospho-alpha-D-ribose 1-diphosphate + 2 H(+) [RHEA:12733]

Sub-pathway: deamido-NAD(+) from nicotinate D-ribonucleotide
Step 1 of 1: nicotinate-nucleotide adenylyltransferase (EC 2.7.7.18). Genes: nadD (Sked_11460, D1BDM8)
  nicotinate beta-D-ribonucleotide + ATP + H(+) = deamido-NAD(+) + diphosphate [RHEA:22860]

Sub-pathway: NAD(+) from deamido-NAD(+) (L-Gln route)
Step 1 of 1: NAD(+) synthase (glutamine-hydrolyzing) (EC 6.3.5.1). Genes: nadE (Sked_15260, D1BFV0)
  deamido-NAD(+) + L-glutamine + ATP + H2O = L-glutamate + AMP + diphosphate + NAD(+) + H(+) [RHEA:24384]

Pathway: NAD(+) biosynthesis (cofactor biosynthesis) in Sanguibacter keddieii DSM 10542.
